L-cysteine biosynthesis in Isobaculum melis

Class: Amino-acid biosynthesis. Proteins placed by automatic annotation (unreviewed entries).

Sub-pathway: L-cysteine from L-serine
Step 1 of 2: serine O-acetyltransferase (EC 2.3.1.30). Genes: SAMN04488559_107116 (A0A1H9SH31)
  L-serine + acetyl-CoA = O-acetyl-L-serine + CoA [RHEA:24560]
Step 2 of 2: cysteine synthase (EC 2.5.1.47). Genes: SAMN04488559_1126 (A0A1H9TBG8)
  O-acetyl-L-serine + hydrogen sulfide = L-cysteine + acetate [RHEA:14829]
